Organism: Astyanax mexicanus. Proteins placed by automatic annotation (unreviewed entries).

Member: alkylglycerone-phosphate synthase (EC 2.5.1.26). Genes: ENSAMXG00000007175.2 (W5KIF4)
  a long chain fatty alcohol + a 1-acylglycerone 3-phosphate = a 1-O-alkylglycerone 3-phosphate + a long-chain fatty acid + H(+) [RHEA:36171]

Pathway: ether lipid biosynthesis (glycerolipid metabolism) in Astyanax mexicanus.
